# Mapoly0023s0118 targets

Organism: Marchantia polymorpha
Source: PlantRegMap
Method: promoter scan with the factor's binding motif, no further support

Genes with the motif in their promoter (722):
Mapoly0012s0132, Mapoly0011s0014, Mapoly0023s0163, Mapoly0109s0058, Mapoly1169s0001, MapolyY_A0031, Mapoly0050s0105, Mapoly0015s0153, Mapoly0035s0130, Mapoly0100s0006, Mapoly0140s0043, Mapoly0156s0020, Mapoly0045s0028, Mapoly0021s0099, Mapoly0061s0116, Mapoly0012s0125, Mapoly0091s0006, Mapoly1369s0001, Mapoly0010s0191, Mapoly0052s0027, Mapoly0172s0018, Mapoly0151s0039, Mapoly0013s0096, Mapoly0043s0009, Mapoly0005s0059,
Mapoly0019s0150, Mapoly0145s0017, Mapoly0116s0031, Mapoly0021s0077, Mapoly0009s0162, Mapoly0098s0058, Mapoly0041s0067, Mapoly0010s0215, Mapoly0001s0491, Mapoly0001s0198, Mapoly1733s0001, Mapoly0013s0173, Mapoly0090s0005, Mapoly0245s0004, Mapoly0090s0007, Mapoly0016s0121, Mapoly0044s0044, Mapoly0032s0119, Mapoly0037s0056, Mapoly0068s0047, Mapoly0100s0038, MapolyY_A0015, Mapoly0008s0134, Mapoly0085s0018, Mapoly0008s0051,
Mapoly0090s0016, Mapoly0051s0032, Mapoly0029s0130, Mapoly0191s0015, Mapoly0087s0076, Mapoly0073s0006, Mapoly0178s0010, Mapoly0084s0041, Mapoly0035s0095, Mapoly0052s0025, Mapoly0146s0043, MapolyY_A0034, Mapoly0067s0100, Mapoly0067s0069, Mapoly0031s0139, Mapoly0164s0030, Mapoly0128s0008, Mapoly0221s0010, Mapoly0003s0199, Mapoly0075s0019, Mapoly0044s0039, Mapoly0097s0066, Mapoly0267s0002, Mapoly0127s0025, Mapoly0003s0160,
Mapoly0023s0123, Mapoly0068s0051, Mapoly0001s0265, Mapoly0041s0108, Mapoly0001s0477, Mapoly0013s0168, Mapoly0083s0001, Mapoly0005s0021, Mapoly0069s0078, Mapoly0016s0021, Mapoly0002s0206, Mapoly0186s0007, Mapoly0031s0077, Mapoly0099s0007, Mapoly0088s0073, Mapoly0187s0016, Mapoly0025s0095, Mapoly0188s0001, Mapoly0078s0059, Mapoly0058s0064, Mapoly0085s0062, Mapoly0001s0392, Mapoly0117s0016, Mapoly0160s0002, Mapoly0154s0026,
Mapoly0120s0004, Mapoly0018s0014, Mapoly0007s0206, Mapoly0065s0044, Mapoly0007s0095, Mapoly0075s0062, Mapoly0019s0042, Mapoly0004s0183, Mapoly0091s0066, Mapoly0075s0002, Mapoly0007s0071, Mapoly0071s0099, Mapoly0012s0055, Mapoly0031s0011, Mapoly0037s0120, Mapoly0098s0021, Mapoly0003s0294, Mapoly0015s0097, Mapoly0034s0060, Mapoly0055s0121, Mapoly0055s0048, Mapoly0001s0106, Mapoly0024s0121, Mapoly0015s0022, Mapoly0005s0265,
Mapoly0114s0008, Mapoly0107s0013, Mapoly0001s0028, Mapoly0080s0024, Mapoly0032s0090, Mapoly0091s0017, Mapoly0535s0001, Mapoly0266s0002, Mapoly0006s0142, Mapoly0248s0005, Mapoly0064s0004, Mapoly0016s0182, Mapoly0095s0071, Mapoly0019s0063, Mapoly0005s0247, Mapoly0238s0001, Mapoly0172s0021, Mapoly0068s0021, Mapoly0058s0019, Mapoly0016s0202, Mapoly0107s0003, Mapoly0047s0065, Mapoly0104s0011, Mapoly0007s0124, Mapoly0010s0136,
Mapoly0022s0168, Mapoly0181s0007, Mapoly0035s0021, Mapoly0004s0050, Mapoly0023s0060, Mapoly0081s0080, Mapoly0109s0010, Mapoly0019s0070, Mapoly0029s0032, Mapoly0009s0237, Mapoly0093s0078, Mapoly0012s0187, Mapoly0148s0016, Mapoly0059s0055, Mapoly0005s0048, Mapoly0009s0148, Mapoly0030s0073, Mapoly0105s0049, Mapoly0023s0174, Mapoly0045s0091, Mapoly0102s0011, Mapoly0023s0024, Mapoly0051s0088, Mapoly0210s0005, Mapoly0157s0018,
Mapoly0031s0028, Mapoly0040s0139, Mapoly0020s0030, Mapoly0007s0023, Mapoly0075s0040, Mapoly0147s0005, Mapoly0069s0091, Mapoly0138s0018, Mapoly0061s0056, Mapoly0024s0053, Mapoly0084s0087, Mapoly0020s0131, Mapoly0021s0058, Mapoly0007s0136, Mapoly0031s0152, Mapoly0055s0125, Mapoly0056s0039, Mapoly0001s0045, Mapoly0186s0014, Mapoly0026s0098, Mapoly0003s0250, Mapoly0077s0012, Mapoly0076s0099, Mapoly0063s0026, Mapoly0010s0033,
Mapoly0065s0086, Mapoly0108s0016, Mapoly0080s0087, Mapoly0097s0083, Mapoly0079s0055, Mapoly0188s0017, Mapoly0046s0123, Mapoly0095s0069, Mapoly0109s0038, Mapoly0014s0203, Mapoly0002s0031, Mapoly0006s0276, Mapoly0007s0241, Mapoly0015s0163, Mapoly0011s0021, Mapoly0159s0002, Mapoly0029s0036, Mapoly0026s0096, Mapoly0080s0062, Mapoly0011s0185, Mapoly0175s0007, Mapoly0001s0196, Mapoly0030s0034, Mapoly0016s0094, Mapoly0030s0048,
Mapoly0061s0094, Mapoly0121s0008, Mapoly0058s0062, Mapoly0024s0075, Mapoly0036s0119, Mapoly0024s0011, Mapoly0003s0074, Mapoly0099s0020, Mapoly0362s0001, Mapoly0029s0133, Mapoly0093s0084, Mapoly0165s0005, Mapoly0065s0094, Mapoly0026s0137, Mapoly0524s0003, Mapoly0012s0151, Mapoly0034s0018, Mapoly0002s0258, Mapoly0008s0200, Mapoly0001s0219, Mapoly0116s0026, Mapoly0260s0001, Mapoly0011s0146, Mapoly0045s0015, Mapoly0004s0162,
Mapoly0021s0032, Mapoly0077s0018, Mapoly0040s0036, Mapoly0019s0117, Mapoly0169s0006, Mapoly0108s0059, Mapoly0130s0031, Mapoly0043s0010, Mapoly0042s0008, Mapoly0006s0078, Mapoly0107s0011, Mapoly0124s0002, Mapoly0197s0009, Mapoly0112s0007, Mapoly0077s0013, Mapoly0077s0006, Mapoly0074s0024, Mapoly0001s0083, Mapoly0173s0012, Mapoly0028s0075, Mapoly0009s0159, Mapoly0095s0057, Mapoly0053s0085, Mapoly0096s0057, Mapoly0983s0001,
Mapoly0221s0007, Mapoly0082s0010, Mapoly0063s0013, Mapoly0012s0096, Mapoly0034s0045, Mapoly0042s0053, Mapoly0119s0038, Mapoly0173s0015, Mapoly0023s0100, Mapoly0036s0108, Mapoly0045s0070, Mapoly0107s0041, Mapoly0211s0003, Mapoly0011s0008, Mapoly0062s0090, Mapoly0031s0146, Mapoly0059s0059, Mapoly0038s0063, Mapoly0063s0071, Mapoly0114s0003, Mapoly0081s0023, Mapoly0042s0093, Mapoly0110s0033, Mapoly0005s0153, Mapoly0141s0035,
Mapoly1528s0001, Mapoly0007s0273, Mapoly0136s0007, Mapoly0138s0017, Mapoly0199s0014, Mapoly0036s0068, Mapoly0054s0130, Mapoly0005s0145, Mapoly0002s0043, Mapoly0031s0126, Mapoly0036s0004, Mapoly0012s0060, Mapoly0033s0133, Mapoly0037s0025, MapolyY_A0063, Mapoly0065s0070, Mapoly0079s0030, Mapoly0021s0116, Mapoly0041s0016, Mapoly0052s0046, Mapoly0189s0001, Mapoly0043s0081, Mapoly0081s0052, Mapoly0043s0067, Mapoly0120s0018,
Mapoly0307s0001, Mapoly0112s0049, Mapoly0031s0123, Mapoly0145s0008, Mapoly0008s0044, Mapoly0012s0016, Mapoly0103s0030, Mapoly0087s0074, Mapoly0114s0009, Mapoly0054s0136, Mapoly0035s0119, Mapoly0027s0088, Mapoly0479s0001, Mapoly0057s0001, Mapoly0065s0030, Mapoly0103s0049, Mapoly0046s0106, Mapoly0038s0096, Mapoly0118s0005, Mapoly0005s0049, Mapoly0058s0066, Mapoly0072s0096, Mapoly0170s0036, Mapoly0170s0011, Mapoly0156s0013,
Mapoly0022s0177, Mapoly0121s0021, Mapoly0002s0064, Mapoly0056s0100, Mapoly0010s0193, Mapoly0025s0094, Mapoly0080s0019, Mapoly0126s0046, Mapoly0047s0072, Mapoly0104s0013, Mapoly0065s0083, Mapoly0224s0008, Mapoly0021s0053, Mapoly0240s0002, Mapoly0066s0054, Mapoly0068s0003, Mapoly0003s0287, Mapoly0010s0199, Mapoly0274s0006, Mapoly0092s0019, Mapoly0083s0062, Mapoly0172s0019, Mapoly0237s0006, Mapoly0098s0032, Mapoly0025s0140,
Mapoly0010s0171, Mapoly0166s0020, Mapoly0027s0183, Mapoly0107s0012, Mapoly0086s0021, Mapoly0124s0023, Mapoly0006s0016, Mapoly0113s0043, Mapoly0060s0040, Mapoly0002s0052, Mapoly0046s0057, Mapoly0025s0077, Mapoly0011s0110, Mapoly0112s0040, Mapoly0040s0053, Mapoly0033s0026, Mapoly0124s0067, Mapoly0005s0109, Mapoly0002s0275, Mapoly0117s0060, Mapoly0036s0123, Mapoly0056s0102, Mapoly0012s0148, Mapoly0013s0171, Mapoly0049s0106,
Mapoly0002s0228, Mapoly0031s0006, Mapoly0119s0002, Mapoly1887s0001, MapolyY_A0052, Mapoly0100s0047, Mapoly1022s0001, Mapoly0031s0075, Mapoly0120s0046, Mapoly0120s0001, Mapoly0087s0055, Mapoly0010s0053, Mapoly0031s0134, Mapoly0081s0062, Mapoly0008s0128, Mapoly0198s0009, Mapoly0007s0225, Mapoly0134s0030, Mapoly0049s0065, Mapoly0035s0003, Mapoly0109s0054, Mapoly0058s0097, Mapoly0043s0086, Mapoly0080s0035, Mapoly0107s0023,
Mapoly0119s0049, Mapoly0030s0139, Mapoly0009s0058, Mapoly0061s0027, Mapoly0057s0081, Mapoly0155s0001, Mapoly0082s0045, Mapoly0163s0006, Mapoly0042s0098, Mapoly0153s0011, Mapoly0092s0030, Mapoly0042s0016, Mapoly0021s0154, Mapoly0048s0039, Mapoly0108s0055, Mapoly0103s0068, Mapoly0094s0054, Mapoly0404s0001, Mapoly0177s0005, Mapoly0068s0083, Mapoly0182s0023, Mapoly0018s0032, Mapoly0014s0144, Mapoly0033s0121, Mapoly0034s0044,
Mapoly0009s0036, Mapoly0012s0073, Mapoly0004s0175, Mapoly0009s0059, Mapoly0127s0038, Mapoly0003s0246, Mapoly0091s0005, Mapoly0001s0022, Mapoly0135s0054, Mapoly0059s0099, Mapoly0048s0041, Mapoly0177s0022, Mapoly0044s0108, Mapoly0032s0027, Mapoly0005s0046, Mapoly0064s0068, Mapoly0061s0001, Mapoly0171s0019, Mapoly0104s0004, Mapoly0022s0046, Mapoly0003s0088, Mapoly0011s0133, Mapoly0045s0123, Mapoly0004s0294, Mapoly0001s0479,
Mapoly0044s0121, Mapoly0016s0090, Mapoly0093s0037, Mapoly0045s0130, Mapoly0049s0103, Mapoly0010s0219, Mapoly0144s0002, Mapoly0044s0079, Mapoly0180s0027, Mapoly0095s0033, Mapoly0037s0036, Mapoly0202s0018, Mapoly0090s0092, Mapoly0007s0014, Mapoly2256s0001, Mapoly0048s0028, Mapoly0060s0089, Mapoly0056s0143, Mapoly0001s0175, Mapoly0053s0040, Mapoly0072s0109, Mapoly0101s0050, Mapoly0086s0044, Mapoly0092s0031, Mapoly0644s0001,
Mapoly0001s0212, Mapoly0080s0043, Mapoly0103s0055, Mapoly0134s0002, Mapoly0006s0242, Mapoly0125s0002, Mapoly0009s0185, Mapoly0044s0131, Mapoly0063s0047, Mapoly0129s0012, Mapoly0090s0064, Mapoly0025s0135, Mapoly0080s0037, Mapoly0042s0025, Mapoly0019s0060, Mapoly0021s0059, Mapoly0025s0123, Mapoly0004s0230, Mapoly0041s0107, Mapoly0031s0137, Mapoly0003s0128, Mapoly0065s0019, Mapoly0044s0080, Mapoly0019s0087, MapolyY_A0050,
Mapoly0001s0197, Mapoly0115s0003, Mapoly0039s0036, Mapoly0064s0096, MapolyY_A0041, Mapoly0037s0034, Mapoly0012s0196, Mapoly0073s0077, Mapoly0111s0033, Mapoly0015s0073, Mapoly0126s0026, Mapoly0029s0136, Mapoly0004s0292, Mapoly0028s0013, Mapoly0012s0088, Mapoly0081s0067, Mapoly0040s0085, Mapoly0049s0101, Mapoly0121s0050, Mapoly0151s0021, Mapoly0128s0027, Mapoly0001s0548, Mapoly0062s0062, Mapoly0112s0052, Mapoly0137s0028,
Mapoly0009s0232, Mapoly0006s0272, Mapoly0113s0005, Mapoly1191s0001, Mapoly0069s0066, Mapoly0105s0001, Mapoly0009s0191, Mapoly0026s0078, Mapoly0020s0023, Mapoly0102s0014, Mapoly0025s0071, MapolyY_A0033, Mapoly0009s0029, Mapoly0051s0052, Mapoly0078s0020, Mapoly0046s0122, Mapoly0074s0012, Mapoly0001s0312, Mapoly0058s0057, Mapoly0079s0026, Mapoly0026s0033, Mapoly0018s0016, Mapoly0138s0015, Mapoly0003s0305, Mapoly0085s0100,
Mapoly0116s0053, Mapoly0130s0032, Mapoly0071s0111, Mapoly0018s0015, Mapoly0006s0284, Mapoly0012s0169, Mapoly0212s0010, Mapoly0103s0048, Mapoly0013s0028, Mapoly0094s0022, Mapoly0050s0134, Mapoly0003s0100, Mapoly0098s0031, Mapoly0062s0115, Mapoly0062s0102, Mapoly0011s0090, Mapoly0118s0025, Mapoly0031s0033, Mapoly0002s0026, Mapoly0056s0024, Mapoly0100s0046, Mapoly0009s0241, Mapoly0056s0025, Mapoly0010s0050, Mapoly0072s0045,
Mapoly0013s0170, Mapoly0001s0251, Mapoly0323s0002, Mapoly0091s0007, Mapoly0109s0030, Mapoly0158s0017, Mapoly0054s0095, Mapoly0047s0105, Mapoly0524s0001, Mapoly0142s0014, Mapoly0026s0004, Mapoly0013s0201, Mapoly0167s0013, Mapoly0223s0006, Mapoly0103s0020, Mapoly0026s0010, Mapoly0041s0068, Mapoly0056s0130, Mapoly0056s0129, Mapoly0173s0004, Mapoly0010s0183, Mapoly0040s0015, Mapoly0131s0024, Mapoly0010s0158, Mapoly0184s0014,
Mapoly0076s0012, Mapoly0044s0056, Mapoly0163s0016, Mapoly0054s0009, Mapoly0099s0002, Mapoly0130s0025, Mapoly0005s0032, Mapoly0001s0500, Mapoly0122s0045, Mapoly0147s0013, Mapoly0032s0045, Mapoly0022s0001, Mapoly0001s0189, Mapoly0035s0008, Mapoly0032s0018, Mapoly0014s0186, Mapoly0028s0122, Mapoly0030s0158, Mapoly0007s0196, Mapoly0078s0047, Mapoly0045s0010, Mapoly0169s0031, Mapoly0199s0018, Mapoly0015s0132, Mapoly0002s0163,
Mapoly0010s0007, Mapoly0167s0023, Mapoly0068s0020, Mapoly0003s0075, Mapoly0001s0252, Mapoly1406s0001, Mapoly0127s0017, Mapoly0090s0077, Mapoly3785s0001, Mapoly0098s0050, Mapoly0015s0091, Mapoly0043s0113, Mapoly0015s0172, Mapoly0080s0033, Mapoly0032s0052, Mapoly0196s0016, Mapoly0073s0007, Mapoly0001s0253, Mapoly0006s0278, Mapoly0001s0157, Mapoly0058s0102, Mapoly0108s0031, Mapoly0129s0035, Mapoly0039s0097, Mapoly0002s0184,
Mapoly0053s0015, Mapoly0169s0021, Mapoly0047s0019, Mapoly0061s0129, Mapoly0047s0080, Mapoly0106s0055, Mapoly0013s0007, Mapoly0047s0125, MapolyY_B0035, Mapoly0002s0300, Mapoly0158s0039, Mapoly0047s0030, Mapoly0185s0023, Mapoly0052s0096, Mapoly0033s0101, Mapoly0045s0037, Mapoly0037s0101, Mapoly0070s0004, Mapoly0027s0182, Mapoly0552s0001, Mapoly0006s0168, Mapoly0038s0099, Mapoly0217s0013, Mapoly0524s0002, Mapoly0014s0204,
Mapoly0029s0151, Mapoly0158s0030, Mapoly0052s0076, Mapoly0009s0243, Mapoly0013s0029, Mapoly0155s0027, Mapoly0141s0034, Mapoly0104s0002, Mapoly0115s0060, Mapoly0076s0010, Mapoly0156s0022, Mapoly0142s0029, Mapoly0032s0023, Mapoly0007s0176, Mapoly0043s0047, Mapoly0001s0001, Mapoly0132s0034, Mapoly0025s0114, Mapoly0016s0193, Mapoly0134s0021, Mapoly0196s0007, Mapoly0060s0070

Family: CPP
